A KEGG organism pathway
Organism: Pseudomonas anuradhapurensis (Prokaryotes > Bacteria > other Gammaproteobacteria > Pseudomonas)
Genes are placed on KEGG's reference pathway by orthology. The organism may not use every step.

Genes:
* mfd (HU763_008730): transcription-repair coupling factor [K03723; EC 5.6.2.4]
* uvrA (HU763_002395): excinuclease ABC subunit UvrA [K03701]
* uvrB (HU763_007780): excinuclease ABC subunit B [K03702]
* uvrC (HU763_015795): excinuclease ABC subunit UvrC [K03703]
* uvrD (HU763_024350): DNA helicase II [K03657; EC 5.6.2.4]
* polA (HU763_000420): DNA polymerase I [K02335; EC 2.7.7.7]
* ligA (HU763_016595): NAD-dependent DNA ligase LigA [K01972; EC 6.5.1.2]
* ligB (HU763_022265): NAD-dependent DNA ligase LigB [K01972; EC 6.5.1.2]
* HU763_011275: ATP-dependent DNA helicase [K10844; EC 5.6.2.3]

Name of this pathway: Nucleotide excision repair - Pseudomonas anuradhapurensis
KEGG pathway panh03420
Class: Genetic Information Processing > Replication and repair

Nucleotide excision repair (NER) is a mechanism to recognize and repair bulky DNA damage caused by compounds, environmental carcinogens, and exposure to UV-light. In humans hereditary defects in the NER pathway are linked to at least three diseases: xeroderma pigmentosum (XP), Cockayne syndrome (CS), and trichothiodystrophy (TTD). The repair of damaged DNA involves at least 30 polypeptides within two different sub-pathways of NER known as transcription-coupled repair (TCR-NER) and global genome repair (GGR-NER). TCR refers to the expedited repair of lesions located in the actively transcribed strand of genes by RNA polymerase II (RNAP II). In GGR-NER the first step of damage recognition involves XPC-hHR23B complex together with XPE complex (in prokaryotes, uvrAB complex). The following steps of GGR-NER and TCR-NER are similar.
